Methylamine degradation in Paraburkholderia pallida

Class: One-carbon metabolism. Proteins placed by automatic annotation (unreviewed entries).

Other members. Genes: E1956_39825 (A0A4P7D3R5), mauD (E1956_39830, A0A4P7D827)
